Betaine biosynthesis via choline pathway in Cordyceps militaris CM01

Class: Amine and polyamine biosynthesis. Proteins placed by automatic annotation (unreviewed entries).

Sub-pathway: betaine aldehyde from choline (monooxygenase route)
Step 1 of 1: choline monooxygenase (EC 1.14.15.7). Genes: CCM_05951 (G3JHZ1), CCM_08029 (G3JPG6)
  choline + 2 reduced [2Fe-2S]-[ferredoxin] + O2 + 2 H(+) = betaine aldehyde hydrate + 2 oxidized [2Fe-2S]-[ferredoxin] + H2O [RHEA:17769]
